Carbohydrate-active enzymes of one genome, by CAZy family (locus or protein name [GenBank protein]).
Glycoside Hydrolases (GH) in 46 proteins; GlycosylTransferases (GT) in 58 proteins; Carbohydrate Esterases (CE) in 3 proteins; Carbohydrate-Binding Modules (CBM) in 9 proteins

GH1 (4): ACQYIH_05300 [XUZ32503.1]; ACQYIH_13585 [XUZ30586.1]; ACQYIH_13495 [XUZ30568.1]; ACQYIH_20035 [XUZ33455.1]
GH1+GT4 (1): ACQYIH_03440 [XUZ32167.1]
GH2 (1): ACQYIH_02610 [XUZ32006.1]
GH3 (2): ACQYIH_04210 (BglX) [XUZ32303.1]; ACQYIH_05600 (NagZ) [XUZ32561.1]
GH8 (1): ACQYIH_17700 [XUZ31354.1]
GH13 (3): ACQYIH_06920 (TreY) [XUZ32802.1]; ACQYIH_09485 (AmyA) [XUZ29830.1]; ACQYIH_15635 [XUZ30967.1]
GH15 (1): ACQYIH_04170 [XUZ32295.1]
GH20 (2): ACQYIH_04195 [XUZ32300.1]; ACQYIH_00710 [XUZ31659.1]
GH23 (4): ACQYIH_01370 (SltY) [XUZ31775.1]; ACQYIH_05770 (EmtA) [XUZ32593.1]; ACQYIH_13820 (MltC) [XUZ30631.1]; ACQYIH_12195 (MltF) [XUZ30336.1]
GH23+CBM50+CBM50 (1): ACQYIH_02235 (MltD) [XUZ31936.1]
GH24 (2): ACQYIH_12860 [XUZ30452.1]; ACQYIH_02470 [XUZ31979.1]
GH28 (1): ACQYIH_00065 [XUZ33407.1]
GH31 (1): ACQYIH_14055 [XUZ30675.1]
GH32 (1): ACQYIH_21750 [XUZ34000.1]
GH37 (2): ACQYIH_05840 (TreA) [XUZ32607.1]; ACQYIH_13915 (TreF) [XUZ33376.1]
GH42 (1): ACQYIH_21065 [XUZ33639.1]
GH43 (1): ACQYIH_01800 [XUZ31859.1]
GH53 (1): ACQYIH_21060 [XUZ33638.1]
GH73 (1): ACQYIH_05470 (FlgJ) [XUZ32536.1]
GH77 (2): ACQYIH_15660 (MalQ) [XUZ30972.1]; ACQYIH_19135 (MalQ) [XUZ33716.1]
GH102 (1): ACQYIH_13370 (MltA) [XUZ30547.1]
GH103 (1): ACQYIH_13095 (MltB) [XUZ30493.1]
GH105 (1): ACQYIH_05570 [XUZ32556.1]
GH108 (1): ACQYIH_06040 (TssI) [XUZ32645.1]
GH186 (2): ACQYIH_11070 [XUZ30129.1]; ACQYIH_05315 [XUZ33306.1]
GHnc (1): ACQYIH_22180 [XUZ34043.1]
GT1 (1): ACQYIH_18975 [XUZ33686.1]
GT2 (14): ACQYIH_17680 (BcsA) [XUZ31350.1]; ACQYIH_10460 [XUZ30011.1]; ACQYIH_21275 (ArnC) [XUZ33914.1]; ACQYIH_10355 [XUZ29991.1]; ACQYIH_10455 [XUZ30010.1]; ACQYIH_16780 [XUZ31184.1]; ACQYIH_04870 [XUZ33301.1]; ACQYIH_05245 [XUZ32492.1]; ACQYIH_10545 [XUZ30028.1]; ACQYIH_17730 (BcsA) [XUZ31360.1]; ACQYIH_10540 [XUZ30027.1]; ACQYIH_09455 [XUZ33277.1]; ACQYIH_16800 [XUZ31188.1]; ACQYIH_05320 (MdoH) [XUZ32506.1]
GT2+GT2 (1): ACQYIH_10470 [XUZ30013.1]
GT2+GT4 (1): ACQYIH_09460 [XUZ33278.1]
GT4 (5): ACQYIH_10535 [XUZ30026.1]; ACQYIH_16790 [XUZ31186.1]; ACQYIH_16735 [XUZ31176.1]; ACQYIH_10520 [XUZ30023.1]; ACQYIH_13730 [XUZ30613.1]
GT5 (1): ACQYIH_15740 (GlgA) [XUZ30987.1]
GT8 (2): ACQYIH_10195 [XUZ29961.1]; ACQYIH_16775 [XUZ31183.1]
GT9 (5): ACQYIH_05710 [XUZ32583.1]; ACQYIH_16785 (RfaQ) [XUZ31185.1]; ACQYIH_16765 (RfaC) [XUZ31181.1]; ACQYIH_16760 (RfaF) [XUZ31180.1]; ACQYIH_05700 [XUZ32581.1]
GT17 (1): ACQYIH_09540 [XUZ33342.1]
GT19 (1): ACQYIH_02115 (LpxB) [XUZ31917.1]
GT20 (2): ACQYIH_09325 (OtsA) [XUZ33253.1]; ACQYIH_19885 [XUZ33856.1]
GT26 (1): ACQYIH_17865 (WecG) [XUZ31386.1]
GT28 (1): ACQYIH_01700 (MurG) [XUZ31839.1]
GT30 (1): ACQYIH_16795 (WaaA) [XUZ31187.1]
GT35 (3): ACQYIH_15735 (GlgP) [XUZ30986.1]; ACQYIH_15665 (MalP) [XUZ30973.1]; ACQYIH_19140 (MalP) [XUZ33717.1]
GT51 (4): ACQYIH_01965 (MrcB) [XUZ31888.1]; ACQYIH_00420 (MtgA) [XUZ31609.1]; ACQYIH_15575 (MrcA) [XUZ30955.1]; ACQYIH_12090 (PbpC) [XUZ30316.1]
GT56 (1): ACQYIH_17855 [XUZ31384.1]
GT81 (1): ACQYIH_09665 [XUZ29864.1]
GT83 (1): ACQYIH_21290 (ArnT) [XUZ33917.1]
GT84+GH189+GH94 (1): ACQYIH_14430 [XUZ30745.1]
GT101 (1): ACQYIH_07565 [XUZ32925.1]
GT119 (2): ACQYIH_01695 (FtsW) [XUZ31838.1]; ACQYIH_03550 (MrdB) [XUZ33292.1]
GT120 (1): ACQYIH_17860 (WzyE) [XUZ31385.1]
GT121 (1): ACQYIH_13725 [XUZ30612.1]
GT122 (1): ACQYIH_10550 [XUZ30029.1]
GTnc (2): ACQYIH_10375 [XUZ29995.1]; ACQYIH_07750 (fragment) [XUZ32958.1]
CE4 (1): ACQYIH_02280 (PuuE) [XUZ31943.1]
CE9 (1): ACQYIH_03695 (NagA) [XUZ32208.1]
CE11 (1): ACQYIH_01730 (LpxC) [XUZ31845.1]
CBM48+GH13 (4): ACQYIH_15750 (GlgX) [XUZ30989.1]; ACQYIH_15755 (GlgB) [XUZ30990.1]; ACQYIH_06915 (GlgX) [XUZ32801.1]; ACQYIH_06925 (TreZ) [XUZ32803.1]
CBM50 (3): ACQYIH_13140 (NlpD) [XUZ30502.1]; ACQYIH_09125 (MepM) [XUZ33215.1]; ACQYIH_02800 (LysM) [XUZ32043.1]
CBM50+CBM50 (1): ACQYIH_14860 (AmiB) [XUZ30825.1]

Name of this entry: Pantoea eucalypti GY78_10.